Organism: Brassica oleracea
Source: PlantRegMap

Genes with the motif in their promoter (1688):
LOC106308119 LOC106326005 LOC106331641 LOC106339501 LOC106334784 LOC106330954 LOC106339284 LOC106327290 LOC106307325 LOC106316331 LOC106314288 LOC106322884 LOC106296683 LOC106340604 LOC106325558 LOC106301285 LOC106292339 LOC106306059 LOC106301038 LOC106305053 LOC106308719 LOC106301176 LOC106293919 LOC106298087 LOC106296112
LOC106327081 LOC106340650 LOC106320475 LOC106343389 LOC106331393 LOC106309369 LOC106312413 LOC106313280 LOC106314588 LOC106307074 LOC106316033 LOC106294793 LOC106333034 LOC106315401 LOC106312799 LOC106326415 LOC106311960 LOC106308117 LOC106315214 LOC106310334 LOC106306084 LOC106312502 LOC106322934 LOC106321415 LOC106312390
LOC106323748 LOC106299468 LOC106328598 LOC106337798 LOC106315758 LOC106300710 TRNAE-CUC LOC106316894 LOC106302192 LOC106334198 LOC106306372 LOC106324387 LOC106308077 LOC106315626 LOC106294705 LOC106339091 LOC106313567 LOC106332573 LOC106342744 LOC106307267 LOC106307258 LOC106328842 LOC106335655 LOC106343812 LOC106301584
LOC106343926 LOC106341449 LOC106313797 LOC106340503 LOC106316779 LOC106304531 LOC106307753 LOC106321585 LOC106294835 LOC106343398 LOC106303611 LOC106330320 LOC106334942 LOC106325718 LOC106314576 LOC106344084 LOC106318884 LOC106308039 LOC106336845 LOC106300783 LOC106343729 LOC106340501 LOC106307020 LOC106311784 LOC106317759
TRNAN-GUU LOC106293892 LOC106314165 LOC106313078 LOC106339003 LOC106307317 LOC106296556 LOC106326203 LOC106294057 LOC106340092 LOC106300071 LOC106292913 LOC106343108 LOC106319945 LOC106316559 LOC106343446 LOC106296962 LOC106324469 LOC106334997 LOC106293977 LOC106327143 LOC106343205 LOC106333171 LOC106295122 LOC106316880
LOC106302404 LOC106336338 LOC106296536 LOC106335317 LOC106323539 LOC106293614 LOC106327592 LOC106312200 LOC106312396 LOC106306835 LOC106344539 LOC106319074 LOC106306102 LOC106312966 LOC106292690 LOC106337081 nad2 LOC106327849 LOC106332431 LOC106326967 LOC106326156 LOC106337664 LOC106296089 LOC106303441 LOC106301168
LOC106339455 LOC106302871 LOC106311170 LOC106301257 LOC106317039 LOC106322813 LOC106299113 LOC106325408 LOC106300492 LOC106308307 LOC106335985 LOC106343300 LOC106309173 LOC106326392 LOC106325828 LOC106326686 LOC106296728 LOC106345027 LOC106326797 LOC106308603 LOC106300034 LOC106294272 LOC106308729 LOC106315498 LOC106293408
LOC106305485 LOC106336498 LOC106301989 LOC106339922 LOC106306749 LOC106307073 LOC106309538 LOC106305464 LOC106326216 LOC106305424 LOC106307299 LOC106295964 LOC106335399 LOC106329844 LOC106319737 LOC106314649 LOC106293834 LOC106335190 LOC106322601 LOC106339228 LOC106296964 LOC106342634 LOC106339442 LOC106312019 LOC106334140
LOC106321197 TRNAD-GUC LOC106298590 LOC106332253 LOC106320667 LOC106325221 LOC106299908 LOC106303287 LOC106312105 LOC106300842 LOC106344276 LOC106335011 LOC106327709 LOC106335436 LOC106303167 LOC106319037 LOC106311654 LOC106326820 LOC106315639 LOC106317302 LOC106325370 LOC106331254 LOC106333245 LOC106342833 LOC106335860
LOC106293216 LOC106296668 LOC106341880 LOC106315898 LOC106302107 LOC106330453 LOC106318520 LOC106340544 LOC106293659 LOC106296085 LOC106313292 LOC106334900 LOC106295027 LOC106315137 LOC106326444 LOC106324477 LOC106294447 LOC106297734 LOC106323157 LOC106335008 LOC106329637 LOC106323104 LOC106319216 LOC106325062 LOC106312770
LOC106339208 LOC106319499 LOC106298357 LOC106310945 LOC106322472 LOC106311129 LOC106341907 LOC106341792 LOC106300028 LOC106302199 LOC106298138 LOC106294438 LOC106313924 LOC106300510 LOC106310441 LOC106297145 LOC106292506 LOC106298268 LOC106302946 LOC106316179 LOC106321563 LOC106312913 LOC106308123 LOC106324462 LOC106318208
LOC106318960 LOC106336118 LOC106323776 LOC106298097 LOC106301974 LOC106335150 LOC106303469 LOC106336974 LOC106335448 LOC106307036 LOC106301860 LOC106337071 LOC106341084 LOC106331753 LOC106326725 LOC106294362 LOC106328039 LOC106325591 LOC106328649 LOC106332526 LOC106333733 LOC106310839 LOC106292373 LOC106335342 LOC106335963
LOC106306783 LOC106302919 LOC106305391 LOC106313121 LOC106299900 LOC106343711 LOC106292702 LOC106336532 LOC106301260 LOC106342821 LOC106339841 LOC106292622 LOC106292469 LOC106309923 LOC106344529 LOC106345006 LOC106325960 LOC106319168 LOC106303240 LOC106326574 LOC106329489 LOC106309758 LOC106303581 LOC106302670 LOC106341990
LOC106340338 LOC106328308 LOC106300712 LOC106329989 LOC106342230 LOC106331970 LOC106309445 LOC106335290 LOC106333323 LOC106335432 LOC106337346 LOC106341725 LOC106336682 LOC106337468 LOC106299387 LOC106335161 LOC106293151 LOC106327095 LOC106292401 LOC106305498 LOC106335937 LOC106329165 LOC106327879 LOC106293844 LOC106316393
LOC106300505 LOC106299975 LOC106297655 LOC106316216 LOC106302724 LOC106321866 LOC106337276 LOC106306358 LOC106309700 LOC106325830 LOC106343371 LOC106333180 LOC106341982 LOC106295927 LOC106328122 LOC106344741 LOC106335137 LOC106323260 LOC106322576 LOC106335657 LOC106302474 LOC106298774 LOC106318041 LOC106324913 LOC106323358
LOC106324313 LOC106297609 LOC106333609 LOC106320733 LOC106303553 LOC106313784 LOC106308310 LOC106294175 LOC106293186 LOC106340455 LOC106304844 LOC106338339 LOC106337361 LOC106301596 LOC106292335 LOC106312454 LOC106344751 LOC106332846 LOC106342153 LOC106339285 LOC106341455 LOC106320621 LOC106313423 LOC106338022 LOC106322942
LOC106333649 LOC106321488 LOC106309513 LOC106305723 LOC106342398 LOC106325278 LOC106318516 LOC106332868 LOC106313542 LOC106321006 LOC106332031 LOC106315079 LOC106313783 LOC106331133 LOC106314674 LOC106317461 LOC106333857 LOC106294245 LOC106303011 LOC106314233 TRNAC-GCA LOC106308839 LOC106326579 LOC106343421 LOC106338971
LOC106338592 LOC106318502 LOC106311913 LOC106300365 LOC106313934 LOC106310472 LOC106309342 LOC106325453 LOC106331959 LOC106300017 LOC106322845 LOC106321004 LOC106335896 LOC106336008 LOC106311191 LOC106311019 LOC106313316 LOC106300806 LOC106302822 LOC106337620 LOC106332608 LOC106325181 LOC106326504 LOC106321525 LOC106316545
LOC106298402 LOC106296781 LOC106292270 LOC106341343 LOC106314019 LOC106335765 LOC106318279 LOC106302623 LOC106293346 LOC106301169 LOC106314939 LOC106305193 LOC106329417 LOC106300877 LOC106332245 LOC106325855 LOC106293569 LOC106304764 LOC106332734 LOC106318155 LOC106292264 LOC106334363 LOC106309730 LOC106309021 LOC106324026
LOC106329354 LOC106336848 LOC106292827 TRNAG-GCC LOC106309688 LOC106343134 LOC106328786 LOC106327068 LOC106292374 LOC106342391 LOC106314023 LOC106342530 LOC106310507 LOC106317019 LOC106324454 LOC106335822 LOC106296266 LOC106296877 LOC106330869 LOC106345025 LOC106302457 LOC106325803 LOC106299310 LOC106298239 LOC106313485
LOC106335723 LOC106322634 LOC106339548 LOC106341284 LOC106337129 LOC106329065 LOC106306446 LOC106335085 LOC106323402 LOC106293990 LOC106296407 LOC106304493 LOC106330898 LOC106336297 LOC106303392 LOC106295904 LOC106314463 LOC106332520 LOC106295881 LOC106325538 LOC106329927 LOC106342026 LOC106343249 LOC106306860 LOC106343736
LOC106310285 LOC106326197 LOC106308539 LOC106307715 LOC106294749 LOC106316278 LOC106337048 LOC106292407 LOC106331137 LOC106334131 LOC106299685 LOC106323967 LOC106314089 LOC106340294 LOC106310135 LOC106342791 LOC106293114 LOC106339573 LOC106332081 LOC106314374 LOC106311593 LOC106335426 LOC106333295 LOC106300671 LOC106318235
LOC106340870 LOC106296792 LOC106339541 LOC106296782 LOC106318643 LOC106306799 LOC106329658 LOC106338738 LOC106320284 LOC106310902 LOC106332932 LOC106301223 LOC106320391 LOC106294172 LOC106336206 LOC106305250 LOC106295360 LOC106309463 LOC106328518 LOC106334378 LOC106295863 LOC106338492 LOC106333164 LOC106341142 LOC106312000
LOC106292666 LOC106341747 LOC106305892 LOC106343285 LOC106332236 LOC106312163 LOC106323876 LOC106331375 LOC106298152 LOC106325619 LOC106320576 LOC106305306 LOC106336092 LOC106292925 LOC106340818 LOC106314334 LOC106339286 LOC106333495 LOC106316649 LOC106297111 LOC106322924 LOC106326342 LOC106313566 LOC106292901 LOC106304818
LOC106306623 LOC106316094 LOC106310830 LOC106299781 LOC106344347 LOC106325403 LOC106341095 LOC106295607 LOC106344108 LOC106329609 LOC106299662 LOC106307828 LOC106304471 LOC106317903 LOC106296511 LOC106307252 LOC106315029 LOC106321445 LOC106310990 LOC106313440 LOC106314574 LOC106317930 LOC106304241 LOC106308465 LOC106334141
LOC106319229 LOC106306745 LOC106293601 LOC106294385 LOC106298035 LOC106292654 LOC106330873 LOC106332485 LOC106297462 LOC106311810 LOC106324610 LOC106314658 LOC106299080 LOC106301359 LOC106313888 LOC106300209 LOC106312801 LOC106335320 LOC106299303 LOC106343493 LOC106326783 LOC106304599 LOC106292539 LOC106312146 LOC106306181
LOC106323446 LOC106303450 LOC106335591 LOC106301083 LOC106303447 LOC106342575 LOC106295712 LOC106319527 LOC106312289 LOC106322065 LOC106322653 LOC106338569 LOC106337544 LOC106339425 LOC106344536 LOC106328874 LOC106331340 LOC106313455 LOC106330826 LOC106335044 LOC106341044 LOC106319531 LOC106292821 LOC106319237 LOC106323556
LOC106336429 LOC106297585 LOC106303421 LOC106308672 LOC106341363 LOC106324937 LOC106328481 LOC106327288 LOC106293513 LOC106332387 LOC106296848 LOC106299725 LOC106301099 LOC106305885 LOC106334295 LOC106301726 LOC106341757 LOC106313869 LOC106326870 LOC106341451 LOC106302842 LOC106315412 LOC106323369 LOC106322498 LOC106307776
LOC106310856 TRNAE-UUC LOC106332636 LOC106297618 LOC106298216 LOC106333088 LOC106341543 LOC106295042 LOC106320344 LOC106334465 LOC106303824 LOC106323544 TRNAR-ACG LOC106343461 LOC106313690 LOC106317448 LOC106327792 LOC106331589 LOC106330821 LOC106308702 LOC106316826 LOC106310436 LOC106340549 LOC106332779 LOC106302363
LOC106297654 LOC106312155 LOC106338283 LOC106313200 LOC106337587 LOC106341995 LOC106304035 LOC106330912 LOC106311488 LOC106336357 LOC106306722 LOC106311124 LOC106313466 LOC106302356 LOC106320078 LOC106344270 LOC106337061 LOC106308200 LOC106331754 LOC106297080 LOC106293271 LOC106299949 LOC106311461 LOC106341209 LOC106296626
LOC106295261 LOC106332689 LOC106337354 LOC106330268 LOC106342858 LOC106315216 LOC106328895 LOC106301005 LOC106295294 LOC106309515 LOC106342965 LOC106309435 LOC106310620 LOC106320257 LOC106307819 LOC106297351 LOC106307224 LOC106333152 LOC106292531 LOC106342808 LOC106337560 LOC106340193 LOC106314203 LOC106294728 LOC106312381
LOC106292458 LOC106306273 LOC106342167 LOC106337945 LOC106325967 LOC106337271 LOC106304772 LOC106319065 LOC106338907 LOC106335954 LOC106342039 LOC106335699 LOC106307724 LOC106311743 LOC106307208 LOC106297133 LOC106311783 LOC106323301 LOC106343329 LOC106309592 LOC106298266 LOC106296795 LOC106330362 LOC106325951 LOC106328660
LOC106318606 LOC106336772 LOC106344606 LOC106328725 LOC106318881 LOC106326691 LOC106334979 LOC106300556 LOC106323970 LOC106325032 LOC106296596 LOC106332929 LOC106340892 LOC106324269 LOC106344242 LOC106341925 LOC106314047 LOC106342512 LOC106328920 LOC106331276 LOC106340957 LOC106341452 LOC106331058 LOC106331777 LOC106307630
LOC106297305 LOC106304182 LOC106317385 LOC106323125 LOC106325488 LOC106331532 LOC106299628 LOC106307740 LOC106329668 LOC106328058 LOC106322281 LOC106331847 LOC106311809 LOC106318492 LOC106343296 LOC106344192 LOC106328528 LOC106312248 LOC106304598 LOC106309262 LOC106295109 LOC106304025 LOC106308272 LOC106338737 LOC106312098
LOC106332704 LOC106294239 LOC106323110 LOC106342080 LOC106337675 LOC106305700 LOC106321568 LOC106315111 LOC106308382 LOC106314114 LOC106294509 LOC106316346 LOC106325368 LOC106301481 LOC106323370 LOC106319375 LOC106293283 LOC106313350 LOC106299101 LOC106309554 LOC106298853 LOC106317487 LOC106336725 LOC106321097 LOC106298603
LOC106335836 LOC106293852 LOC106296344 LOC106327062 LOC106306946 LOC106305510 LOC106336480 LOC106327748 LOC106319286 LOC106308139 LOC106322887 LOC106344075 LOC106337232 LOC106308861 LOC106339935 LOC106333127 LOC106322516 LOC106332942 LOC106334934 LOC106316259 LOC106343116 LOC106343357 LOC106299382 LOC106301499 LOC106336325
LOC106315600 LOC106339730 LOC106342401 LOC106295085 LOC106316184 LOC106310579 LOC106296855 LOC106338342 LOC106296487 LOC106340560 LOC106323674 LOC106329520 LOC106318922 LOC106323894 LOC106302794 LOC106299103 LOC106296788 LOC106338814 LOC106308098 LOC106318037 LOC106344113 LOC106332866 LOC106315965 LOC106325097 LOC106293492
LOC106296054 LOC106295555 LOC106300533 LOC106339016 LOC106304902 LOC106296763 LOC106314377 LOC106325450 LOC106312081 LOC106338551 LOC106326052 LOC106332711 LOC106342321 LOC106315782 LOC106324894 LOC106324659 LOC106296691 LOC106322500 LOC106307830 LOC106326798 LOC106305273 LOC106302915 LOC106313738 LOC106294525 LOC106326604
LOC106343434 LOC106310563 LOC106326307 LOC106299738 LOC106328302 LOC106333859 LOC106318525 LOC106335072 LOC106303966 LOC106306379 LOC106323437 LOC106323020 LOC106316343 LOC106340880 LOC106331509 LOC106302754 LOC106333585 LOC106324987 LOC106334622 LOC106304508 LOC106311858 LOC106337570 LOC106303628 LOC106334552 LOC106312263
LOC106299245 LOC106299639 LOC106322929 LOC106327682 LOC106297532 LOC106307137 LOC106299911 LOC106343199 LOC106332813 LOC106294370 LOC106342010 LOC106343064 LOC106344658 LOC106306503 LOC106312256 LOC106305995 LOC106332668 LOC106300351 LOC106309388 LOC106308893 LOC106335906 LOC106307781 LOC106331723 LOC106325003 LOC106296820
LOC106339343 LOC106327762 LOC106328380 LOC106322914 LOC106296995 LOC106300011 LOC106304159 LOC106318609 LOC106340089 LOC106304776 LOC106298181 LOC106324735 LOC106318666 LOC106329940 LOC106314237 LOC106325744 LOC106298962 LOC106335917 LOC106326257 LOC106322517 LOC106340202 LOC106332960 LOC106335641 LOC106331258 LOC106342143
LOC106329873 LOC106344816 LOC106341558 LOC106331527 LOC106319509 LOC106322928 LOC106305248 LOC106297586 LOC106325315 LOC106343937 LOC106306203 LOC106302826 LOC106329542 LOC106313395 LOC106343299 LOC106335260 LOC106305308 LOC106317479 LOC106330067 LOC106301188 LOC106293627 LOC106328216 LOC106294523 LOC106342740 LOC106337404
LOC106330452 LOC106304784 LOC106310747 LOC106300341 LOC106343083 LOC106344030 LOC106339023 LOC106334444 LOC106306819 LOC106323259 LOC106320255 LOC106331243 LOC106296726 LOC106296265 LOC106319389 LOC106328802 LOC106297122 LOC106330828 LOC106318179 LOC106302175 LOC106311364 LOC106292304 LOC106309467 LOC106335671 LOC106332262
LOC106336023 LOC106317680 LOC106293404 LOC106299865 LOC106312078 LOC106307079 LOC106293443 LOC106334012 LOC106292604 LOC106324951 LOC106314011 LOC106321222 LOC106317466 LOC106340712 LOC106316242 LOC106335129 LOC106341818 LOC106331593 LOC106327858 LOC106323821 LOC106333746 LOC106309359 LOC106337161 LOC106337166 LOC106342759
LOC106307712 LOC106324776 LOC106317204 LOC106340760 LOC106310675 LOC106310333 LOC106335369 LOC106344875 LOC106335690 LOC106322827 LOC106296455 LOC106312440 LOC106301594 LOC106324534 LOC106316248 LOC106343749 LOC106303729 LOC106339702 LOC106332063 LOC106309974 LOC106311920 LOC106321507 LOC106319031 LOC106304805 LOC106307965
LOC106337335 LOC106313290 LOC106318154 LOC106328760 LOC106304485 LOC106295702 LOC106324554 LOC106343732 LOC106339835 LOC106302260 LOC106341800 LOC106329396 LOC106320512 LOC106313755 LOC106331100 LOC106342657 LOC106305433 LOC106324606 LOC106302564 LOC106304129 LOC106342166 LOC106306650 LOC106313245 LOC106327034 LOC106341556
LOC106318764 LOC106313805 LOC106326840 LOC106331721 LOC106337237 LOC106293117 LOC106299240 LOC106336145 LOC106315588 LOC106336637 LOC106319843 LOC106330524 LOC106310749 LOC106300036 LOC106326873 LOC106318599 LOC106301972 LOC106331942 LOC106307843 LOC106344717 LOC106339761 LOC106322716 LOC106299243 LOC106314326 LOC106322764
LOC106341973 LOC106292844 LOC106331726 LOC106295771 LOC106295380 LOC106334519 LOC106319392 LOC106314975 LOC106311401 LOC106312814 LOC106309917 LOC106296052 LOC106300440 LOC106312796 LOC106294020 LOC106306290 LOC106297960 LOC106309006 LOC106321807 LOC106308737 LOC106315457 LOC106342651 LOC106295713 TRNAM-CAU LOC106341743
LOC106296331 LOC106301489 LOC106305375 LOC106310277 LOC106314553 LOC106302953 LOC106338693 LOC106321891 LOC106343138 LOC106300546 LOC106332531 LOC106317235 LOC106319008 LOC106317904 LOC106322077 LOC106322702 LOC106337338 LOC106311328 LOC106344288 LOC106343681 LOC106342192 LOC106321188 LOC106331073 LOC106294003 LOC106316909
LOC106340698 LOC106309532 LOC106300750 LOC106323959 LOC106316020 LOC106309567 LOC106313949 LOC106311605 LOC106324047 LOC106306850 LOC106337582 LOC106331528 LOC106307570 LOC106344571 LOC106305880 LOC106343979 LOC106312907 LOC106329797 LOC106338721 LOC106312921 nad4 LOC106311390 LOC106323944 LOC106297523 LOC106334814
LOC106297905 LOC106307643 LOC106313013 LOC106302974 LOC106307061 LOC106299074 LOC106330546 LOC106300908 TRNAQ-CUG LOC106306252 LOC106300774 LOC106296880 LOC106307684 LOC106303831 LOC106318220 LOC106341434 LOC106304450 LOC106315300 LOC106312180 LOC106340732 LOC106305844 LOC106327856 LOC106306209 LOC106345036 TRNAK-UUU
LOC106339833 LOC106310437 LOC106335282 LOC106294485 LOC106325478 LOC106312660 LOC106340784 LOC106302542 LOC106333569 LOC106343867 LOC106325806 LOC106326455 LOC106318526 LOC106311804 LOC106319309 LOC106343156 LOC106308020 LOC106325773 LOC106337808 LOC106299678 LOC106315824 LOC106308716 LOC106299517 LOC106301527 LOC106297942
LOC106311647 LOC106306243 LOC106323552 LOC106294999 LOC106334254 LOC106342751 LOC106337484 LOC106345142 LOC106297211 LOC106323983 LOC106313369 LOC106337633 LOC106299803 LOC106344009 LOC106329747 LOC106326457 LOC106319396 LOC106316943 LOC106343022 LOC106305656 LOC106292437 LOC106329953 LOC106338065 LOC106306138 LOC106344497
LOC106327365 LOC106317940 LOC106313043 atp8 LOC106300736 LOC106322583 LOC106304172 LOC106301716 LOC106329926 LOC106332193 LOC106326587 LOC106306874 LOC106308462 LOC106343743 LOC106295375 LOC106294005 LOC106335972 LOC106308090 LOC106315244 LOC106337037 LOC106300132 LOC106315496 LOC106330064 LOC106302849 LOC106323807
LOC106312260 LOC106317317 LOC106337377 LOC106327191 LOC106318653 LOC106313405 LOC106331867 LOC106310492 LOC106302288 LOC106327080 LOC106318686 LOC106323536 LOC106315373 LOC106309960 LOC106343462 LOC106327395 LOC106318481 LOC106325393 LOC106302473 LOC106302208 LOC106302616 LOC106317900 LOC106306191 LOC106334322 LOC106337818
LOC106318976 LOC106333086 LOC106311972 LOC106337155 orf101b LOC106314242 LOC106293075 LOC106308868 LOC106292896 LOC106307756 LOC106305801 LOC106327627 LOC106343612 LOC106301479 LOC106344334 LOC106339348 LOC106303648 LOC106299444 LOC106313976 LOC106301838 LOC106321292 LOC106330578 LOC106317036 LOC106340454 LOC106302734
LOC106303376 LOC106307928 LOC106302443 LOC106295072 LOC106331438 LOC106332987 LOC106336562 LOC106324731 LOC106312851 LOC106305439 LOC106322594 LOC106333492 LOC106309126 LOC106313052 LOC106336899 LOC106321860 LOC106339026 LOC106292648 LOC106310727 LOC106296428 LOC106312650 LOC106320792 LOC106294984 LOC106303093 LOC106308849
LOC106336148 LOC106306281 LOC106341518 LOC106331122 LOC106320195 LOC106304740 LOC106306155 LOC106311847 LOC106307579 LOC106322381 LOC106313432 LOC106305045 LOC106327783 LOC106307356 LOC106339974 LOC106318513 LOC106303791 LOC106308545 LOC106319354 LOC106319174 LOC106293725 LOC106293013 LOC106331665 LOC106317949 LOC106299089
LOC106297650 LOC106339009 LOC106305116 LOC106298989 LOC106317256 LOC106329307 TRNAR-CCU LOC106337923 LOC106315122 TRNAG-UCC LOC106336639 LOC106337391 LOC106315787 LOC106316459 TRNAP-AGG LOC106305557 LOC106343517 LOC106338629 LOC106307107 LOC106315763 LOC106312131 LOC106337385 LOC106327218 LOC106335438 LOC106313765
LOC106309710 LOC106300598 LOC106325937 LOC106305099 LOC106319096 LOC106327551 LOC106324635 LOC106305654 LOC106298664 LOC106301458 LOC106344637 LOC106296457 LOC106293400 LOC106293169 LOC106336869 LOC106328832 LOC106330646 LOC106329019 LOC106332879 LOC106337454 LOC106305201 LOC106342314 LOC106341645 LOC106331841 LOC106304611
LOC106297177 LOC106342535 LOC106317795 LOC106321279 LOC106343153 LOC106293018 LOC106311782 LOC106299277 LOC106314354 LOC106322575 LOC106317457 LOC106319545 LOC106309031 LOC106299866 LOC106298085 LOC106343626 LOC106305740 LOC106306656 LOC106337396 LOC106330851 LOC106318612 LOC106331591 LOC106336540 LOC106336079 LOC106308538
LOC106309749 LOC106323941 LOC106336800 LOC106325757 LOC106322449 LOC106298180 LOC106299267 LOC106313526 LOC106319838 LOC106339842 LOC106299599 LOC106292760 LOC106342884 LOC106322817 LOC106324787 LOC106329667 LOC106318639 LOC106300400 LOC106297326 LOC106329375 LOC106311800 LOC106295997 LOC106326032 LOC106326364 LOC106340718
LOC106308566 LOC106313367 LOC106308688 LOC106302986 LOC106304857 LOC106326343 LOC106306876 LOC106341839 LOC106321253 LOC106320072 LOC106323829 LOC106339333 LOC106306986 LOC106316240 LOC106329371 LOC106315185 LOC106318604 LOC106331292 LOC106329027 LOC106344562 LOC106332814 LOC106300247 LOC106301275 LOC106344660 LOC106344873
LOC106340507 LOC106307365 LOC106307925 LOC106305825 LOC106337989 LOC106292849 LOC106325876 LOC106327729 LOC106315372 LOC106303566 LOC106337261 LOC106328564 LOC106322107 LOC106337665 LOC106336211 LOC106295204 LOC106320595 LOC106295703 LOC106295906 LOC106344520 LOC106295489 LOC106315876 LOC106301145 LOC106312336 LOC106293810
LOC106305658 LOC106328664 LOC106325841 LOC106318521 LOC106303186 LOC106302075 LOC106344835 LOC106319132 LOC106314472 LOC106294797 LOC106309252 LOC106341714 LOC106331397 LOC106312272 LOC106292852 LOC106293053 LOC106301538 LOC106327947 LOC106332760 LOC106297901 LOC106311602 LOC106329682 LOC106327494 LOC106313988 LOC106293449
LOC106316412 LOC106301284 LOC106343704 LOC106327388 LOC106303385 LOC106324244 LOC106310260 LOC106317699 LOC106334988 LOC106310435 LOC106334118 LOC106292314 LOC106339929 LOC106340646 LOC106310301 LOC106344789 LOC106321546 LOC106340881 LOC106312659 LOC106295844 LOC106295697 LOC106309796 LOC106300664 LOC106312561 LOC106302785
LOC106311175 LOC106295889 LOC106299403 LOC106334313 LOC106335407 LOC106336404 LOC106325549 LOC106319222 LOC106302920 LOC106340978 LOC106308025 LOC106312834 LOC106337398 LOC106334022 LOC106324795 LOC106343894 LOC106314743 LOC106327832 LOC106335882 LOC106321172 LOC106304020 LOC106307778 LOC106341421 LOC106307354 LOC106306762
LOC106318640 LOC106312865 LOC106338801 LOC106342414 LOC106302018 LOC106318837 LOC106332281 LOC106307565 LOC106310857 LOC106344915 LOC106318078 LOC106343324 LOC106330222

Regulon: LOC106298258 targets
